Organism: Drosophila melanogaster
EC: 1.1.1.184

## Reactions catalysed
Dyspropterin + NADP => 6-Lactoyltetrahydropterin + NADPH
Sepiapterin + NADP <= 7,8-Dihydroneopterin + NADPH

Enzyme or complex: Carbonyl reductase [NADPH] 1 (Carbonyl reductase, isoform A, CG11200, UniProt Q7K0F7)